A KEGG organism pathway
Organism: Candida orthopsilosis (Eukaryotes > Fungi > Ascomycetes > Pichiomycetes)
Genes are placed on KEGG's reference pathway by orthology. The organism may not use every step.

Reaction sequence 1:
(1) Pyruvate + Thiamin diphosphate => 2-(alpha-Hydroxyethyl)thiamine diphosphate. Pyruvate + Thiamin diphosphate <=> 2-(alpha-Hydroxyethyl)thiamine diphosphate + CO2 (R00014, EC 1.2.4.1). Catalysed by pyruvate dehydrogenase E1 component subunit alpha: CORT_0B00130; pyruvate dehydrogenase E1 component subunit beta: CORT_0E02980.
(2) 2-(alpha-Hydroxyethyl)thiamine diphosphate + Enzyme N6-(lipoyl)lysine <=> [Dihydrolipoyllysine-residue acetyltransferase] S-acetyldihydrolipoyllysine + Thiamin diphosphate (R03270, EC 1.2.4.1). Catalysed by pyruvate dehydrogenase E1 component subunit alpha: CORT_0B00130; pyruvate dehydrogenase E1 component subunit beta: CORT_0E02980.
(3) [Dihydrolipoyllysine-residue acetyltransferase] S-acetyldihydrolipoyllysine <=> Acetyl-CoA + Enzyme N6-(dihydrolipoyl)lysine. Acetyl-CoA + Enzyme N6-(dihydrolipoyl)lysine <=> CoA + [Dihydrolipoyllysine-residue acetyltransferase] S-acetyldihydrolipoyllysine (R02569, EC 2.3.1.12). Catalysed by pyruvate dehydrogenase E2 component (dihydrolipoyllysine-residue acetyltransferase): CORT_0H01640.
* Alternative to steps 1-3: Pyruvate => Acetyl-CoA. Pyruvate + CoA + NAD+ <=> Acetyl-CoA + CO2 + NADH + H+ (R00209, EC 1.2.1.104). Catalysed by pyruvate dehydrogenase E1 component subunit alpha: CORT_0B00130; pyruvate dehydrogenase E1 component subunit beta: CORT_0E02980; dihydrolipoyl dehydrogenase: CORT_0D06080; pyruvate dehydrogenase E2 component (dihydrolipoyllysine-residue acetyltransferase): CORT_0H01640.
(4) Enzyme N6-(dihydrolipoyl)lysine <=> Enzyme N6-(lipoyl)lysine. Enzyme N6-(dihydrolipoyl)lysine + NAD+ <=> Enzyme N6-(lipoyl)lysine + NADH + H+ (R07618, EC 1.8.1.4). Catalysed by dihydrolipoyl dehydrogenase: CORT_0D06080.

Further reactions:
* Oxaloacetate <=> (S)-Malate. (S)-Malate + NAD+ <=> Oxaloacetate + NADH + H+ (R00342, EC 1.1.1.37). Catalysed by malate dehydrogenase: CORT_0C03740, CORT_0E00500.
* Phosphoenolpyruvate => Pyruvate. ATP + Pyruvate <=> ADP + Phosphoenolpyruvate (R00200, EC 2.7.1.40). Catalysed by pyruvate kinase: CORT_0A08530.
* Acetyl-CoA => Acetate. Acetyl-CoA + H2O <=> CoA + Acetate (R00227, EC 3.1.2.1). Catalysed by acetyl-CoA hydrolase: CORT_0F01790.
* Acetate <=> Acetyl adenylate. ATP + Acetate <=> Diphosphate + Acetyl adenylate (R00316, EC 6.2.1.1). Catalysed by acetyl-CoA synthetase: CORT_0B08170, CORT_0C05220.
* Acetyl adenylate <=> Acetyl-CoA. Acetyl adenylate + CoA <=> AMP + Acetyl-CoA (R00236, EC 6.2.1.1). Catalysed by acetyl-CoA synthetase: CORT_0B08170, CORT_0C05220.
* Acetyl-CoA => Acetoacetyl-CoA. 2 Acetyl-CoA <=> CoA + Acetoacetyl-CoA (R00238, EC 2.3.1.9). Catalysed by acetyl-CoA C-acetyltransferase: CORT_0A12110.
* Acetyl-CoA => (R)-2-Hydroxybutane-1,2,4-tricarboxylate. Acetyl-CoA + H2O + 2-Oxoglutarate <=> (R)-2-Hydroxybutane-1,2,4-tricarboxylate + CoA (R00271, EC 2.3.3.14). Catalysed by homocitrate synthase: CORT_0A12020, CORT_0B06650.
* Acetyl-CoA => (S)-Malate. (S)-Malate + CoA <=> Acetyl-CoA + H2O + Glyoxylate (R00472, EC 2.3.3.9). Catalysed by malate synthase: CORT_0A03920.
* (S)-Malate <=> Pyruvate. (S)-Malate + NAD+ <=> Pyruvate + CO2 + NADH + H+ (R00214, EC 1.1.1.38). Catalysed by malate dehydrogenase (oxaloacetate-decarboxylating): CORT_0F03240.
* Pyruvate => Oxaloacetate. ATP + Pyruvate + HCO3- <=> ADP + Orthophosphate + Oxaloacetate (R00344, EC 6.4.1.1). Catalysed by pyruvate carboxylase: CORT_0E02140.
* Acetyl-CoA => Malonyl-CoA. ATP + Acetyl-CoA + HCO3- <=> ADP + Orthophosphate + Malonyl-CoA (R00742, EC 6.4.1.2). Catalysed by acetyl-CoA carboxylase / biotin carboxylase 1: CORT_0A04090.
* Acetyl-CoA => alpha-Isopropylmalate. alpha-Isopropylmalate + CoA <=> Acetyl-CoA + 3-Methyl-2-oxobutanoic acid + H2O (R01213, EC 2.3.3.13). Catalysed by 2-isopropylmalate synthase: CORT_0B10700, CORT_0C02530.
* (R)-Lactate => Pyruvate. (R)-Lactate + 2 Ferricytochrome c <=> Pyruvate + 2 Ferrocytochrome c + 2 H+ (R00197, EC 1.1.2.4). Catalysed by D-lactate dehydrogenase (cytochrome): CORT_0A11530, CORT_0C01400, CORT_0C01420.
* Pyruvate => (R)-Lactate. Pyruvate + (R)-2-Hydroxyglutarate <=> (R)-Lactate + 2-Oxoglutarate (R11593, EC 1.1.99.40). Catalysed by (R)-2-hydroxyglutarate---pyruvate transhydrogenase: CORT_0B03720.
* Oxaloacetate <=> Phosphoenolpyruvate. ATP + Oxaloacetate <=> ADP + Phosphoenolpyruvate + CO2 (R00341, EC 4.1.1.49). Catalysed by phosphoenolpyruvate carboxykinase (ATP): CORT_0A00610.
* Phosphoenolpyruvate => Pyruvate. Nucleoside triphosphate + Pyruvate <=> NDP + Phosphoenolpyruvate (R02320, EC 2.7.1.40). Catalysed by pyruvate kinase: CORT_0A08530.
* (S)-Malate <=> Fumarate. (S)-Malate <=> Fumarate + H2O (R01082, EC 4.2.1.2). Catalysed by fumarate hydratase, class II: CORT_0C00950, CORT_0D05950.
* (S)-Lactate => Pyruvate. (S)-Lactate + 2 Ferricytochrome c <=> Pyruvate + 2 Ferrocytochrome c + 2 H+ (R00196, EC 1.1.2.3). Catalysed by L-lactate dehydrogenase (cytochrome): CORT_0D01550.
* Ethanol <=> Acetaldehyde. Ethanol + NADP+ <=> Acetaldehyde + NADPH + H+ (R00746, EC 1.1.1.2). Catalysed by alcohol dehydrogenase (NADP+): CORT_0F02920.
* Acetaldehyde <=> Acetate. Acetaldehyde + NAD+ + H2O <=> Acetate + NADH + H+ (R00710, EC 1.2.1.3). Catalysed by aldehyde dehydrogenase (NAD+): CORT_0A11550, CORT_0B10550, CORT_0D04080, CORT_0G03110.
* Ethanol <=> Acetaldehyde. Ethanol + NAD+ <=> Acetaldehyde + NADH + H+ (R00754, EC 1.1.1.1). Catalysed by S-(hydroxymethyl)glutathione dehydrogenase / alcohol dehydrogenase: CORT_0D00640; alcohol dehydrogenase, propanol-preferring: CORT_0A01030, CORT_0A04760, CORT_0B05040, CORT_0F01670.
* (R)-S-Lactoylglutathione => (R)-Lactate. (R)-S-Lactoylglutathione + H2O <=> Glutathione + (R)-Lactate (R01736, EC 3.1.2.6). Catalysed by hydroxyacylglutathione hydrolase: CORT_0C06460.
* Methylglyoxal <=> (S)-Lactaldehyde. (S)-Lactaldehyde + NADP+ <=> Methylglyoxal + NADPH + H+ (R02260, EC 1.1.1.283). Catalysed by NADPH-dependent methylglyoxal reductase: CORT_0B05690, CORT_0B05760, CORT_0E06470, CORT_0F02530.
* Methylglyoxal => (R)-Lactate. (R)-Lactate <=> Methylglyoxal + H2O (R09796, EC 4.2.1.130). Catalysed by D-lactate dehydratase: CORT_0B04350, CORT_0E00590.
* (R)-S-Lactoylglutathione <=> Methylglyoxal. (R)-S-Lactoylglutathione <=> Glutathione + Methylglyoxal (R02530, EC 4.4.1.5). Catalysed by lactoylglutathione lyase: CORT_0B06990.

The pathway described above: Pyruvate metabolism - Candida orthopsilosis
KEGG pathway cot00620
Class: Metabolism > Carbohydrate metabolism

Modules complete in this genome:
* Pyruvate oxidation, pyruvate => acetyl-CoA (M00307)
